A KEGG organism pathway
Organism: Lactococcus lactis subsp. lactis NCDO 2118 (Prokaryotes > Bacteria > Bacilli > Lactococcus)
Genes are placed on KEGG's reference pathway by orthology. The organism may not use every step.

Reactions
* Malonyl-CoA + Acyl-carrier protein => Malonyl-[acyl-carrier protein]. Malonyl-CoA + Acyl-carrier protein <=> CoA + Malonyl-[acyl-carrier protein] (R01626, EC 2.3.1.39). Catalysed by [acyl-carrier-protein] S-malonyltransferase: fabD (NCDO2118_0789), pksA (NCDO2118_1188).
* Apo-[acyl-carrier protein] => Acyl-carrier protein. CoA + Apo-[acyl-carrier protein] <=> Adenosine 3',5'-bisphosphate + Acyl-carrier protein (R01625, EC 2.7.8.7). Catalysed by holo-[acyl-carrier protein] synthase: acpS (NCDO2118_0851).

Other genes on the map
* acpP (NCDO2118_0788): Acyl carrier protein [K02078]
* NCDO2118_1261: Acyl carrier protein [K02078]

The pathway described above: Mycolic acid biosynthesis - Lactococcus lactis subsp. lactis NCDO 2118
KEGG pathway llx00074
Class: Metabolism > Lipid metabolism
